Polypeptide chain elongation in Streptosporangium subroseum

Class: Protein biosynthesis. Proteins placed by automatic annotation (unreviewed entries).

Other members. Genes: efp (SAMN05216276_1004188, A0A239BWU2)
